Archaeal ribosomal proteins in Athalassotoga saccharophila NAS-01

Genome GCF_009936215.1 (Thermotogota); 1 of 33 orthologous groups present.

- Rpl7Ae, Ribosomal protein L7Ae (RNA K-turn-binding protein) (COG1358): ATHSA_RS09605 (WP_161848865.1, 109 aa)
Not found in this genome: RPP1A (COG2058), RPL13 (COG4352), RPL14A (COG2163), RPL15A (COG1632), RPL18A (COG1727), RPL19A (COG2147), RPL20A (COG2157), RPL21A (COG2139), RPL24A (COG2075), RPL30E (COG1911), RPL31A (COG2097), Rpl32e (COG1717), RPL34A (COG2174), Rpl35A (COG2451), RPL43A (COG1997), RPL37A (COG2126), RPL39 (COG2167), RPL40A (COG1552), RPL42A (COG1631), RPS3A (COG1890), RPS4A (COG1471), RPS6A (COG2125), RPS8A (COG2007), RPS17A (COG1383), RPS19A (COG2238), RPS24A (COG2004), RPS25 (COG4901), RPS26B (COG4830), RPS27ae (COG1998), RPS27A (COG2051), RPS28A (COG2053), RPS30 (COG4919)
